MapMan bin: Protein biosynthesis > translation initiation > Pre-Initiation Complex (PIC) module > eIF2 Met-tRNA binding factor activity > eIF2-GDP recycling complex (eIF2B) > component eIF2B-alpha
Species: Marchantia polymorpha
Database: MapMan bin assignment (PLAZA 5.0)
Identifier: 17.4.1.2.3.1
Parent bin: Protein biosynthesis > translation initiation > Pre-Initiation Complex (PIC) module > eIF2 Met-tRNA binding factor activity > eIF2-GDP recycling complex (eIF2B)

Genes assigned to this bin (1):
- Mapoly0002s0094
